Organism: Pedobacter psychroterrae. Proteins placed by automatic annotation (unreviewed entries).

Sub-pathway: D-glyceraldehyde 3-phosphate and glycerone phosphate from D-glucose
Step 2 of 4: glucose-6-phosphate isomerase (EC 5.3.1.9). Genes: pgi (EZ437_05515, A0A4R0NQR1)
  alpha-D-glucose 6-phosphate = beta-D-fructose 6-phosphate [RHEA:11816]
Step 3 of 4: 6-phosphofructokinase (EC 2.7.1.11). Genes: pfkA (EZ437_08725, A0A4R0NJI8), pfkA (EZ437_03655, A0A4R0NUC4)
  beta-D-fructose 6-phosphate + ATP = beta-D-fructose 1,6-bisphosphate + ADP + H(+) [RHEA:16109]
Step 4 of 4: fructose-bisphosphate aldolase (EC 4.1.2.13). Genes: fbaA (EZ437_14185, A0A4R0NI86)
  beta-D-fructose 1,6-bisphosphate = D-glyceraldehyde 3-phosphate + dihydroxyacetone phosphate [RHEA:14729]

Sub-pathway: D-glyceraldehyde 3-phosphate from glycerone phosphate
Step 1 of 1: triose-phosphate isomerase (EC 5.3.1.1). Genes: tpiA (EZ437_09965, A0A4R0NKI5)
  D-glyceraldehyde 3-phosphate = dihydroxyacetone phosphate [RHEA:18585]

Sub-pathway: pyruvate from D-glyceraldehyde 3-phosphate
Step 2 of 5: phosphoglycerate kinase (EC 2.7.2.3). Genes: pgk (EZ437_08485, A0A4R0NLN1)
  (2R)-3-phosphoglycerate + ATP = (2R)-3-phospho-glyceroyl phosphate + ADP [RHEA:14801]
Step 3 of 5: phosphoglycerate mutase (2,3-diphosphoglycerate-dependent) (EC 5.4.2.11); phosphoglycerate mutase (2,3-diphosphoglycerate-independent) (EC 5.4.2.12). Genes: gpmI (EZ437_18090, A0A4R0NIB5)
  (2R)-2-phosphoglycerate = (2R)-3-phosphoglycerate [RHEA:15901]
Step 4 of 5: phosphopyruvate hydratase (EC 4.2.1.11). Genes: eno (EZ437_07170, A0A4V2MLW9)
  (2R)-2-phosphoglycerate = phosphoenolpyruvate + H2O [RHEA:10164]
Step 5 of 5: pyruvate kinase (EC 2.7.1.40). Genes: pyk (EZ437_02935, A0A4R0NSR3)
  pyruvate + ATP = phosphoenolpyruvate + ADP + H(+) [RHEA:18157]

Pathway: glycolysis (carbohydrate degradation) in Pedobacter psychroterrae.
